Tricarboxylic acid cycle in Corynebacterium epidermidicanis

Class: Carbohydrate metabolism. Proteins placed by automatic annotation (unreviewed entries).

Sub-pathway: (S)-malate from fumarate
Step 1 of 1: fumarate hydratase (EC 4.2.1.2). Genes: fumC (CEPID_04485, A0A0G3GTB1)
  (S)-malate = fumarate + H2O [RHEA:12460]

Sub-pathway: oxaloacetate from (S)-malate (quinone route)
Step 1 of 1: malate dehydrogenase (quinone) (EC 1.1.5.4). Genes: mqo (CEPID_07705, A0A0G3GQA5)
  (S)-malate + a quinone = a quinol + oxaloacetate [RHEA:46012]

Sub-pathway: isocitrate from oxaloacetate
Step 1 of 2: citrate synthase (unknown stereospecificity) (EC 2.3.3.16); citrate (Si)-synthase (EC 2.3.3.1). Genes: gltA (CEPID_03695, A0A0G3GSX0)
  oxaloacetate + acetyl-CoA + H2O = citrate + CoA + H(+) [RHEA:16845]
Step 2 of 2: aconitate hydratase (EC 4.2.1.3); 2-methylisocitrate dehydratase (EC 4.2.1.99). Genes: acn (CEPID_06610, A0A0G3GRJ4)
  citrate = D-threo-isocitrate [RHEA:10336]
  (2S,3R)-3-hydroxybutane-1,2,3-tricarboxylate = 2-methyl-cis-aconitate + H2O [RHEA:17941]

Sub-pathway: succinyl-CoA from 2-oxoglutarate (dehydrogenase route)
Step 1 of 1: dihydrolipoyllysine-residue succinyltransferase (EC 2.3.1.61); oxoglutarate dehydrogenase (succinyl-transferring) (EC 1.2.4.2). Genes: odhA (CEPID_04830, A0A0G3GNN0)
  N(6)-[(R)-dihydrolipoyl]-L-lysyl-[protein] + succinyl-CoA = N(6)-[(R)-S(8)-succinyldihydrolipoyl]-L-lysyl-[protein] + CoA [RHEA:15213]
  N(6)-[(R)-lipoyl]-L-lysyl-[protein] + 2-oxoglutarate + H(+) = N(6)-[(R)-S(8)-succinyldihydrolipoyl]-L-lysyl-[protein] + CO2 [RHEA:12188]

Sub-pathway: succinate from succinyl-CoA (ligase route)
Step 1 of 1: succinate--CoA ligase (ADP-forming) (EC 6.2.1.5); succinate--CoA ligase (GDP-forming) (EC 6.2.1.4). Genes: sucC (CEPID_00425, A0A0G3GLE2), sucD (CEPID_00430, A0A0G3GN47)
  succinate + ATP + CoA = succinyl-CoA + ADP + phosphate [RHEA:17661]
  GTP + succinate + CoA = succinyl-CoA + GDP + phosphate [RHEA:22120]
